PSMA3: predicted functional interactions
Reactome functional interaction network. Organism: Homo sapiens.

- PSMA3 has a predicted functional interaction (classifier score) with HSPA5 (0.89), HUWE1 (0.89), LONP1 (0.94), PSMD9 (0.97), SNRPF (0.91), UBQLN1 (0.94), UBQLN2 (0.92), UBQLN4 (0.92), VCP (0.98).